A KEGG organism pathway
Organism: Oceanimonas sp. GK1 (Prokaryotes > Bacteria > other Gammaproteobacteria > Oceanimonas)
Genes are placed on KEGG's reference pathway by orthology. The organism may not use every step.

[Reactions]
- Propenoyl-CoA <=> 3-Hydroxypropionyl-CoA. 3-Hydroxypropionyl-CoA <=> Propenoyl-CoA + H2O (R03045, EC 4.2.1.17). Catalysed by 3-hydroxyacyl-CoA dehydrogenase / enoyl-CoA hydratase / 3-hydroxybutyryl-CoA epimerase: fadJ (GU3_11625); 3-hydroxyacyl-CoA dehydrogenase / enoyl-CoA hydratase / 3-hydroxybutyryl-CoA epimerase / enoyl-CoA isomerase: fadB (GU3_01845).
- 3-Oxopropanoate => Acetyl-CoA. 3-Oxopropanoate + CoA + NAD+ <=> Acetyl-CoA + CO2 + NADH + H+ (R00705, EC 1.2.1.18, 1.2.1.27). Catalysed by malonate-semialdehyde dehydrogenase (acetylating) / methylmalonate-semialdehyde dehydrogenase: GU3_12635, GU3_15195.
- 3-Oxopropanoate => Acetyl-CoA. 3-Oxopropanoate + CoA + NADP+ <=> Acetyl-CoA + CO2 + NADPH + H+ (R00706, EC 1.2.1.18). Catalysed by malonate-semialdehyde dehydrogenase (acetylating) / methylmalonate-semialdehyde dehydrogenase: GU3_12635, GU3_15195.
- 3-Oxopropanoate <=> beta-Alanine. L-Alanine + 3-Oxopropanoate <=> Pyruvate + beta-Alanine (R00907, EC 2.6.1.18). Catalysed by beta-alanine--pyruvate transaminase: GU3_10110, GU3_12640.
- beta-Alanine <=> 3-Oxopropanoate. beta-Alanine + 2-Oxoglutarate <=> 3-Oxopropanoate + L-Glutamate (R00908, EC 2.6.1.19). Catalysed by 4-aminobutyrate aminotransferase / (S)-3-amino-2-methylpropionate transaminase / 5-aminovalerate transaminase: GU3_14150.
- beta-Alanine => Pantothenate. ATP + (R)-Pantoate + beta-Alanine <=> AMP + Diphosphate + Pantothenate (R02473, EC 6.3.2.1). Catalysed by pantoate--beta-alanine ligase: panC (GU3_03795).
- L-Aspartate => beta-Alanine. L-Aspartate <=> beta-Alanine + CO2 (R00489, EC 4.1.1.11). Catalysed by aspartate 1-decarboxylase: GU3_03790.
- 5,6-Dihydrouracil <=> 3-Ureidopropionate. 5,6-Dihydrouracil + H2O <=> 3-Ureidopropionate (R02269, EC 3.5.2.2). Catalysed by dihydropyrimidinase: GU3_08385.
- 3-Aminopropanal => beta-Alanine. 3-Aminopropanal + NAD+ + H2O <=> beta-Alanine + NADH + H+ (R00904, EC 1.2.1.3). Catalysed by aldehyde dehydrogenase (NAD+): GU3_06800, GU3_07990.
- 4-Aminobutyraldehyde => 4-Aminobutanoate. 4-Aminobutyraldehyde + NAD+ + H2O <=> 4-Aminobutanoate + NADH + H+ (R02549, EC 1.2.1.3). Catalysed by aldehyde dehydrogenase (NAD+): GU3_06800, GU3_07990.

This pathway is beta-Alanine metabolism - Oceanimonas sp. GK1.
KEGG pathway oce00410
Class: Metabolism > Metabolism of other amino acids
